A KEGG organism pathway
Organism: Trichophyton benhamiae (Eukaryotes > Fungi > Ascomycetes > Eurotiomycetes)
Projected from a reference pathway through KEGG orthologs, so not all of it need apply to this organism.

Interactions and regulation (reference wiring, genes placed by orthology)
Key: -> activation, -| inhibition, => induced expression, =| repressed expression, --- binding, -+- dissociation, ..> indirect effect, -/- lost interaction, ... state change.
ARB_03447 [RAPTOR] --- ARB_05798 [MTOR]
ARB_05798 [MTOR] --- ARB_07996 [MLST8]
the complex of ARB_03447 [RAPTOR] + ARB_05798 [MTOR] + ARB_07996 [MLST8] -| the complex of ARB_00361 [ULK2] + ARB_05271 [ATG13] + ARB_02891 [ATG11] (phosphorylation)
the complex of ARB_03447 [RAPTOR] + ARB_05798 [MTOR] + ARB_07996 [MLST8] -> ARB_04358 [IGBP1]
ARB_04358 [IGBP1] -> ARB_02777 [PPP2C]
ARB_02777 [PPP2C] -| the complex of ARB_00361 [ULK2] + ARB_05271 [ATG13] + ARB_02891 [ATG11] (dephosphorylation)
ARB_00361 [ULK2] -> ARB_05271 [ATG13]
ARB_05271 [ATG13] --- ARB_02891 [ATG11]
ARB_06637 [PIK3C3] -> 1-Phosphatidyl-D-myo-inositol (phosphorylation)
ARB_01434 [ATG5] --- apg12
the complex of apg12 + ARB_01434 [ATG5] -> ARB_04224 [GABARAP] (indirect effect)
the complex of apg12 + ARB_01434 [ATG5] -> ARB_07097 [ATG3]
ARB_07097 [ATG3] -> ARB_04224 [GABARAP]
ARB_02553 [ATG4] -> ARB_04224 [GABARAP]
ARB_02553 [ATG4] -| the complex of ARB_04224 [GABARAP] + Phosphatidylethanolamine
ARB_02632 [ATG7] -> apg12; ARB_04224 [GABARAP]

Genes
ARB_03447: hypothetical protein [K07204]
ARB_05798: hypothetical protein [K07203; EC 2.7.11.1]
ARB_07996: hypothetical protein [K08266]
ARB_00361: hypothetical protein [K08269; EC 2.7.11.1]
ARB_05271: autophagy protein Atg13, putative [K08331]
ARB_02891: Taz1-interacting factor 1 (TAF1), putative [K08330]
ARB_04358: hypothetical protein [K17606]
ARB_02777: hypothetical protein [K04382; EC 3.1.3.16]
ARB_07435: hypothetical protein [K17907]
ARB_07530: autophagy regulatory protein Atg2, putative [K17906]
ARB_03108: hypothetical protein [K17908]
ARB_06563: hypothetical protein [K08334]
ARB_06637: hypothetical protein [K00914; EC 2.7.1.137]
ARB_06332: hypothetical protein [K08333; EC 2.7.11.1]
apg12 (ARB_05297): autophagy associated protein Atg12 [K08336]
ARB_01434: autophagy protein Apg5, putative [K08339]
ARB_02632: hypothetical protein [K08337]
ARB_07097: hypothetical protein [K08343]
ARB_04224: hypothetical protein [K08341]
ARB_02553: autophagy cysteine endopeptidase Atg4, putative [K08342; EC 3.4.22.-]

Name of this pathway: Autophagy - other - Trichophyton benhamiae
KEGG pathway abe04136
Class: Cellular Processes > Transport and catabolism

Autophagy is a degradative pathway for the removal of cytoplasmic materials in eukaryotic cells, and is characterized by the formation of a double-membrane structure called the autophagosome, either in a housekeeping capacity or during stress and senescence. The process of autophagy could be divided into several stages: induction, vesicle nucleation, elongation and closure, and fusion and digestion. Most essential autophagic machineries are conserved throughout eukaryotes (see map04140 for animals and map04138 for fungi). This map is for other eukaryotes including plants and protists, where autophagy related genes (ATGs) play similar roles in the life cycle. However, autophagy has been relatively less studied in lower eukaryotes.
